Glycerolipid metabolism in Devosia enhydra ATCC 23634
Subsystem of EMBL GEMs Devosia enhydra ATCC 23634, a genome-scale metabolic model of Devosia enhydra ATCC 23634. It holds 3 reactions and 5 genes.
The model file names no subsystems; reactions are grouped by the subsystem or pathway that their identifiers have in BiGG, VMH, KEGG or MetaCyc, so a group may be only a fragment of its pathway.

1. Alcohol dehydrogenase  glycerol  NADP, EC 1.1.1.72
   D-Glyceraldehyde + H+ + Nicotinamide adenine dinucleotide phosphate - reduced -> Glycerol + Nicotinamide adenine dinucleotide phosphate  (cytosol)
   Genes: WP_072341119.1 or WP_072346392.1

2. Dihydroxyacetone kinase, EC 2.7.1.29
   ATP + Dihydroxyacetone -> ADP + Dihydroxyacetone phosphate + H+  (cytosol)
   Genes: WP_072343147.1 or WP_072344177.1

3. D-Glyceraldehyde dehydrogenase, EC 1.2.1.3
   D-Glyceraldehyde + H2O + Nicotinamide adenine dinucleotide -> (R)-Glycerate + 2 H+ + Nicotinamide adenine dinucleotide - reduced  (cytosol)
   Genes: WP_072346878.1

Genes: WP_072341119.1, WP_072346392.1, WP_072343147.1, WP_072344177.1, WP_072346878.1